Cell cycle - yeast - Kluyveromyces marxianus
KEGG pathway kmx04111
Organism: Kluyveromyces marxianus (Eukaryotes > Fungi > Ascomycetes > Saccharomycetes)
Genes are placed on KEGG's reference pathway by orthology. The organism may not use every step.
Class: Cellular Processes > Cell growth and death

## Interactions and regulation (reference wiring, genes placed by orthology)
  Key: -> activation, -| inhibition, => induced expression, =| repressed expression, --- binding, -+- dissociation, ..> indirect effect, -/- lost interaction, ... state change.
  MPS1 -> MAD1 (phosphorylation)
  MAD1 -+- the complex of MAD2 + CDC20
  the complex of MAD2 + CDC20 -> the complex of MAD2 + CDC20
  the complex of MAD2 + CDC20 -| the complex of APC1 group (APC1, APC2, CDC27, CDC16, CDC23, DOC1, APC11, KLMA_40146 [APC4], KLMA_30447 [APC5], KLMA_60100 [SWM1]) + CDC20
  the complex of APC1 group + CDC20 -| KLMA_40141 [PDS1]; CDH1 (ubiquitination)
  KLMA_40141 [PDS1] -| ESP1
  ESP1 -| the complex of SMC3 + SMC1 + MCD1 + IRR1
  ESP1 -> SLK19
  SLK19 -| the complex of CDC55 + TPD3/PPH21
  the complex of CDC55 + TPD3/PPH21 -> NET1 (dephosphorylation)
  NET1 -| CDC14
  CDC14 -> CDH1 (dephosphorylation)
  the complex of DDC1 + MEC3 + RAD17 --- RAD24
  the complex of DDC1 + MEC3 + RAD17 -> MEC1
  RAD24 -> MEC1
  MCM1 => CLN3
  MCM1 --- YOX1
  YOX1 =| CLN3
  FUS3/KSS1 -> FAR1 (phosphorylation)
  FAR1 -| the complex of CDC28 + CLN2
  the complex of CDC28 + CLN2 -> SWI6 (phosphorylation)
  the complex of CDC28 + CLN2 -| KLMA_70393 [WHI5] (phosphorylation)
  KLMA_70393 [WHI5] -| the complex of SWI6 + SWI4; the complex of SWI6 + MBP1
  the complex of SWI6 + SWI4 => CLN2
  the complex of SWI6 + SWI4 =| YOX1
  the complex of SWI6 + MBP1 => CLB5
  the complex of SKP1/CDC53/HRT1 + CDC4 -| FAR1; CDC6 (ubiquitination)
  CDC6 --- ORC1 group (ORC1, ORC2, ORC3, ORC4, ORC5, ORC6)
  ORC1 group --- MCM5 group (MCM5, MCM7, MCM4, MCM2, MCM3, MCM6)
  MCM5 group --- TAH11
  TAH11 --- CDC6
  the complex of SKP1/CDC53/HRT1 + GRR1 -| CLN2 (ubiquitination)
  BUB1 -> CDC20 (phosphorylation)
  the complex of LCD1 + MEC1 -> RAD9; MRC1; RAD53; CHK1 (phosphorylation)
  CHK1 -> KLMA_40141 [PDS1] (phosphorylation)
  RAD9 -> RAD53
  RAD9 -> CHK1 (indirect effect)
  RAD53 -> DUN1 (phosphorylation)
  DUN1 -| CYC8; TUP1
  MRC1 -> RAD53
  the complex of CDC28 + CLN3 -> SWI6 (phosphorylation)
  the complex of CDC28 + CLN3 ..> the complex of PHO85 + PCL1/PCL2
  the complex of CDC28 + CLN3 -| KLMA_70393 [WHI5] (phosphorylation)
  the complex of CDC20 + APC1 group -| CLB5 (ubiquitination)
  the complex of CDC28 + CLB5 -> CDC6 (phosphorylation)
  CAK1 -> the complex of CDC28 + CLB2 (phosphorylation)
  MIH1 -> CDC28 (dephosphorylation)
  CKS1 --- CDC28
  CDC5 -| the complex of BFA1 + BUB2 (phosphorylation)
  the complex of BFA1 + BUB2 -| KLMA_50169 [TEM1]
  KLMA_50169 [TEM1] -> CDC15
  CDC15 -> DBF2 (phosphorylation)
  LTE1 -> KLMA_50169 [TEM1]
  PHO81 -| the complex of PHO85 + PHO80
  PHO81 is linked to Orthophosphate (relation type not given)
  CDC45 --- MCM5 group
  the complex of DBF4 + CDC7 -> MCM5 group (phosphorylation)
  the complex of SKP1/CDC53/HRT1 + MET30 -| SWE1 (ubiquitination)
  SWE1 -| the complex of CDC28 + CLB2 (phosphorylation)
  the complex of HSL1 + HSL7 -| SWE1 (phosphorylation)
  GIN4 -| SWE1 (phosphorylation)
  the complex of APC1 group + CDH1 -| CDC5; CLB2 (ubiquitination)
  CDC5 -| SWE1 (phosphorylation)
  FOB1 -| NET1
  the complex of DBF2 + MOB1 -> CDC14 (phosphorylation)

## Genes
  MRC1 (KLMA_10021): mediator of replication checkpoint protein 1 [K11272]
  GIN4 (KLMA_10073): serine/threonine-protein kinase GIN4 [K06668; EC 2.7.11.-]
  SWI6 (KLMA_10081): regulatory protein SWI6 [K06648]
  LCD1 (KLMA_10084): DNA damage checkpoint protein LCD1 [K12578]
  ORC5 (KLMA_10118): origin recognition complex subunit 5 [K02607]
  CDC6 (KLMA_10161): cell division control protein 6 [K02213]
  MPS1 (KLMA_10172): serine/threonine-protein kinase MPS1 [K08866; EC 2.7.12.1]
  CDC15 (KLMA_10187): cell division control protein 15 [K06683; EC 2.7.11.1]
  CDC7 (KLMA_10195): cell division control protein 7 [K02214; EC 2.7.11.1]
  MEC3 (KLMA_10221): DNA damage checkpoint control protein MEC3 [K02544]
  CDC5 (KLMA_10270): cell cycle serine/threonine-protein kinase CDC5/MSD2 [K06660; EC 2.7.11.21]
  CDC23 (KLMA_10325): anaphase-promoting complex subunit CDC23 [K03355]
  BFA1 (KLMA_10422): mitotic check point protein BFA1 [K02181]
  CDH1 (KLMA_10450): APC/C activator protein CDH1 [K03364]
  MCM3 (KLMA_10709): DNA replication licensing factor MCM3 [K02541; EC 5.6.2.3]
  TAH11 (KLMA_10711): hypothetical protein [K12414]
  MCM7 (KLMA_10748): DNA replication licensing factor CDC47 [K02210; EC 5.6.2.3]
  SCC4 (KLMA_20022): sister chromatid cohesion protein 4 [K06673]
  FUS3 (KLMA_20041): mitogen-activated protein kinase FUS3 [K04371; EC 2.7.11.24]
  ORC3 (KLMA_20115): origin recognition complex subunit 3 [K02605]
  RAD9 (KLMA_20118): uncharacterized protein [K06661]
  HSL1 (KLMA_20157): probable serine/threonine-protein kinase HSL1 [K02515; EC 2.7.11.-]
  DBF4 (KLMA_20187): protein DBF4 [K02309]
  RAD53 (KLMA_20209): serine/threonine-protein kinase RAD53 [K02831; EC 2.7.11.-]
  CDC20 (KLMA_20224): APC/C activator protein CDC20 [K03363]
  TUP1 (KLMA_20247): general transcriptional corepressor TUP1 [K06666]
  MCM6 (KLMA_20254): DNA replication licensing factor MCM6 [K02542; EC 5.6.2.3]
  CDC55 (KLMA_20300): protein phosphatase PP2A regulatory subunit B [K04354]
  CAK1 (KLMA_20307): serine/threonine-protein kinase CAK1 [K06667; EC 2.7.11.22]
  TPD3 (KLMA_20364): protein phosphatase PP2A regulatory subunit A [K03456]
  CLN2 (KLMA_20417): G1/S-specific cyclin CLN2 [K06650]
  KLMA_20481: RFX-like DNA-binding protein RFX1 [K09175]
  DUN1 (KLMA_20647): DNA damage response protein kinase DUN1 [K06641; EC 2.7.11.1]
  PHO2 (KLMA_20671): regulatory protein PHO2 [K02646]
  MAD2 (KLMA_20696): mitotic spindle checkpoint component MAD2 [K02537]
  MCM5 (KLMA_20703): minichromosome maintenance protein 5 [K02209; EC 5.6.2.3]
  APC1 (KLMA_20750): anaphase-promoting complex subunit 1 [K03348]
  CDC4 (KLMA_20775): WD40 domain-containing protein [K03361]
  SMC1 (KLMA_20777): structural maintenance of chromosomes protein 1 [K06636]
  MCM2 (KLMA_30138): DNA replication licensing factor MCM2 [K02540; EC 5.6.2.3]
  MCD1 (KLMA_30188): sister chromatid cohesion protein 1 [K06670]
  RAD24 (KLMA_30288): checkpoint protein RAD24 [K06662]
  MCM4 (KLMA_30303): cell division control protein 54 [K02212; EC 5.6.2.3]
  CDC28 (KLMA_30358): cell division control protein 28 [K04563; EC 2.7.11.22]
  KLMA_30447: anaphase-promoting complex subunit 5 [K03352]
  NET1 (KLMA_30474): nucleolar protein NET1 [K06687]
  KSS1 (KLMA_30639): mitogen-activated protein kinase KSS1 [K04371; EC 2.7.11.24]
  DOC1 (KLMA_30701): anaphase-promoting complex subunit DOC1 [K03357]
  SMC3 (KLMA_30727): structural maintenance of chromosomes protein 3 [K06669]
  ORC2 (KLMA_40113): origin recognition complex subunit 2 [K02604]
  SMC4 (KLMA_40135): structural maintenance of chromosomes protein 4 [K06675]
  FOB1 (KLMA_40138): DNA replication fork-blocking protein FOB1 [K12577]
  KLMA_40141: hypothetical protein [K02627]
  KLMA_40146: hypothetical protein [K03351]
  CDC45 (KLMA_40166): cell division control protein 45 [K06628]
  YCS4 (KLMA_40177): condensin complex subunit 1 [K06677]
  BUB1 (KLMA_40284): checkpoint serine/threonine-protein kinase BUB1 [K02178; EC 2.7.11.1]
  MCM1 (KLMA_40307): pheromone receptor transcription factor [K12412]
  MIH1 (KLMA_40317): m-phase inducer phosphatase [K02555; EC 3.1.3.48]
  MET30 (KLMA_40339): F-box protein MET30 [K10259]
  IRR1 (KLMA_40350): cohesin subunit SCC3 [K06671]
  CDC16 (KLMA_40367): hypothetical protein [K03353]
  YOX1 (KLMA_40576): homeobox protein YOX1 [K12411]
  RAD17 (KLMA_50007): DNA damage checkpoint control protein RAD17 [K02830; EC 3.1.11.2]
  SLK19 (KLMA_50027): kinetochore protein SLK19 [K12575]
  CHK1 (KLMA_50053): serine/threonine-protein kinase CHK1 [K02216; EC 2.7.11.1]
  LTE1 (KLMA_50120): guanine nucleotide exchange factor LTE1 [K06681]
  ORC1 (KLMA_50168): origin recognition complex subunit 1 [K02603]
  KLMA_50169: protein TEM1 [K06682]
  CDC14 (KLMA_50227): tyrosine-protein phosphatase CDC14 [K06639; EC 3.1.3.16, 3.1.3.48]
  FAR1 (KLMA_50256): cyclin-dependent kinase inhibitor FAR1 [K06652]
  SWE1 (KLMA_50261): mitosis inhibitor protein kinase SWE1 [K03114; EC 2.7.11.1]
  YCG1 (KLMA_50357): condensin complex subunit 3 [K06678]
  DBF2 (KLMA_50428): cell cycle protein kinase DBF2 [K06684; EC 2.7.11.-]
  ESP1 (KLMA_50439): separin [K02365; EC 3.4.22.49]
  CLB2 (KLMA_50454): G2/mitotic-specific cyclin-2 [K23469]
  CLB5 (KLMA_50455): S-phase entry cyclin-5 [K06651]
  SMC2 (KLMA_50472): structural maintenance of chromosomes protein 2 [K06674]
  APC2 (KLMA_50484): anaphase-promoting complex subunit 2 [K03349]
  SCC2 (KLMA_50554): sister chromatid cohesion protein 2 [K06672]
  PHO81 (KLMA_60050): phosphate system positive regulatory protein PHO81 [K06653]
  KLMA_60100: hypothetical protein [K12416]
  SKP1 (KLMA_60103): suppressor of kinetochore protein 1 [K03094]
  APC11 (KLMA_60132): anaphase-promoting complex subunit 11 [K03358]
  BUB2 (KLMA_60189): mitotic check point protein BUB2 [K02179]
  ORC6 (KLMA_60251): origin recognition complex subunit 6 [K02608]
  MAD1 (KLMA_60359): spindle assembly checkpoint component MAD1 [K06679]
  DDC1 (KLMA_60371): DNA damage checkpoint protein 1 [K06663]
  PHO85 (KLMA_60387): negative regulator of the PHO system [K06655; EC 2.7.11.22]
  PCL2 (KLMA_60486): PHO85 cyclin-2 [K06657]
  CDC53 (KLMA_60494): cell division control protein 53 [K03347]
  PPH21 (KLMA_60499): serine/threonine-protein phosphatase PP2A-1 catalytic subunit [K04382; EC 3.1.3.16]
  MBP1 (KLMA_70081): transcription factor MBP1 [K06647]
  GRR1 (KLMA_70111): SCF E3 ubiquitin ligase complex F-box protein GRR1 [K03360]
  BRN1 (KLMA_70144): condensin complex subunit 2 [K06676]
  HRT1 (KLMA_70161): RING-box protein HRT1 [K03868; EC 2.3.2.32]
  MEC1 (KLMA_70210): serine/threonine-protein kinase MEC1 [K02543]
  CKS1 (KLMA_70211): cyclin-dependent kinases regulatory subunit [K02219]
  HSL7 (KLMA_70212): protein arginine N-methyltransferase HSL7 [K02516; EC 2.1.1.320]
  CLB4 (KLMA_70240): G2/mitotic-specific cyclin-4 [K06659]
  ORC4 (KLMA_70264): origin recognition complex subunit 4 [K02606]
  DAM1 (KLMA_70306): DASH complex subunit DAM1 [K02307]
  KLMA_70393: hypothetical protein [K12413]
  PCL1 (KLMA_70398): PHO85 cyclin-1 [K06656]
  PHO80 (KLMA_80040): aminoglycoside antibiotic sensitivity protein 3 [K06654]
  MOB1 (KLMA_80152): DBF2 kinase activator protein MOB1 [K06685]
  CLN3 (KLMA_80240): G1/S-specific cyclin CLN3 [K06646]
  CYC8 (KLMA_80297): general transcriptional corepressor CYC8 [K06665]
  SWI4 (KLMA_80381): regulatory protein SWI4 [K06649]
  CDC27 (KLMA_80384): anaphase-promoting complex subunit CDC27 [K03350]
